A KEGG organism pathway
Organism: Candidatus Hepatoplasma crinochetorum (Prokaryotes > Bacteria > Mycoplasmatota > Hepatoplasma)
Derived from the reference map by orthology, which does not show that the pathway is active here.

## Reaction sequence 1
1. Acetyl-CoA <=> Acetyl phosphate. Acetyl-CoA + Orthophosphate <=> CoA + Acetyl phosphate (R00230, EC 2.3.1.8). Catalysed by phosphate acetyltransferase: pta (X271_00360).
2. Acetyl phosphate <=> Acetate. ATP + Acetate <=> ADP + Acetyl phosphate (R00315, EC 2.7.2.1). Catalysed by acetate kinase: ackA (X271_00361).

## Further reactions
- [Dihydrolipoyllysine-residue acetyltransferase] S-acetyldihydrolipoyllysine <=> Acetyl-CoA + Enzyme N6-(dihydrolipoyl)lysine. Acetyl-CoA + Enzyme N6-(dihydrolipoyl)lysine <=> CoA + [Dihydrolipoyllysine-residue acetyltransferase] S-acetyldihydrolipoyllysine (R02569, EC 2.3.1.12). Catalysed by pyruvate dehydrogenase E2 component (dihydrolipoyllysine-residue acetyltransferase): pdhC (X271_00359).
- Enzyme N6-(dihydrolipoyl)lysine <=> Enzyme N6-(lipoyl)lysine. Enzyme N6-(dihydrolipoyl)lysine + NAD+ <=> Enzyme N6-(lipoyl)lysine + NADH + H+ (R07618, EC 1.8.1.4). Catalysed by dihydrolipoyl dehydrogenase: X271_00358.
- Phosphoenolpyruvate => Pyruvate. ATP + Pyruvate <=> ADP + Phosphoenolpyruvate (R00200, EC 2.7.1.40). Catalysed by pyruvate kinase: pyk (X271_00523).
- Phosphoenolpyruvate => Pyruvate. Nucleoside triphosphate + Pyruvate <=> NDP + Phosphoenolpyruvate (R02320, EC 2.7.1.40). Catalysed by pyruvate kinase: pyk.
- (S)-Lactate <=> Pyruvate. (S)-Lactate + NAD+ <=> Pyruvate + NADH + H+ (R00703, EC 1.1.1.27). Catalysed by L-lactate dehydrogenase: ldh (X271_00457).
- (R)-S-Lactoylglutathione => (R)-Lactate. (R)-S-Lactoylglutathione + H2O <=> Glutathione + (R)-Lactate (R01736, EC 3.1.2.6). Catalysed by hydroxyacylglutathione hydrolase: X271_00381.

The pathway described above: Pyruvate metabolism - Candidatus Hepatoplasma crinochetorum
KEGG pathway hcr00620
Class: Metabolism > Carbohydrate metabolism

## Modules complete in this genome
- Phosphate acetyltransferase-acetate kinase pathway, acetyl-CoA => acetate (M00579)
